A KEGG organism pathway
Organism: Salmonella enterica subsp. enterica serovar Enteritidis EC20090193 (Prokaryotes > Bacteria > Enterobacteria > Salmonella)
The steps and any description are KEGG's general ones. This genome's genes are matched to them by orthology.

[Reactions]
  Propenoyl-CoA <=> 3-Hydroxypropionyl-CoA. 3-Hydroxypropionyl-CoA <=> Propenoyl-CoA + H2O (R03045, EC 4.2.1.17). Catalysed by 3-hydroxyacyl-CoA dehydrogenase / enoyl-CoA hydratase / 3-hydroxybutyryl-CoA epimerase: fadJ (AU37_12005); 3-hydroxyacyl-CoA dehydrogenase / enoyl-CoA hydratase / 3-hydroxybutyryl-CoA epimerase / enoyl-CoA isomerase: fadB (AU37_19520).
  beta-Alanine <=> 3-Oxopropanoate. beta-Alanine + 2-Oxoglutarate <=> 3-Oxopropanoate + L-Glutamate (R00908, EC 2.6.1.19). Catalysed by 4-aminobutyrate aminotransferase / (S)-3-amino-2-methylpropionate transaminase / 5-aminovalerate transaminase: AU37_13385.
  beta-Alanine => Pantothenate. ATP + (R)-Pantoate + beta-Alanine <=> AMP + Diphosphate + Pantothenate (R02473, EC 6.3.2.1). Catalysed by pantoate--beta-alanine ligase: panC (AU37_00925).
  L-Aspartate => beta-Alanine. L-Aspartate <=> beta-Alanine + CO2 (R00489, EC 4.1.1.11). Catalysed by aspartate 1-decarboxylase: AU37_00920.
  5,6-Dihydrouracil <=> Uracil. 5,6-Dihydrouracil + NAD+ <=> Uracil + NADH + H+ (R00977, EC 1.3.1.1). Catalysed by dihydropyrimidine dehydrogenase (NAD+) subunit PreT: AU37_11025; dihydropyrimidine dehydrogenase (NAD+) subunit PreA: AU37_11030.
  4-Aminobutyraldehyde => 4-Aminobutanoate. 4-Aminobutyraldehyde + NAD+ + H2O <=> 4-Aminobutanoate + NADH + H+ (R02549, EC 1.2.1.19). Catalysed by aminobutyraldehyde dehydrogenase: AU37_07525.

[Compounds on the reference map, across all species]
Acetyl-CoA; L-Aspartate; Malonyl-CoA; beta-Alanine; Propanoyl-CoA; Uracil; L-Histidine; 3-Oxopropanoate; Spermidine; 4-Aminobutanoate; Malonate; Carnosine; 5,6-Dihydrouracil; 4-Aminobutyraldehyde; Spermine; Propynoate; Pantothenate; Propenoyl-CoA; 1,3-Diaminopropane; 3-Hydroxypropanoate; N-Acetyl-beta-alanine; beta-Alanyl-N(pi)-methyl-L-histidine; beta-Alanyl-CoA; 3-Ureidopropionate; D-4'-Phosphopantothenate; Quinolinate; beta-Alanyl-L-arginine; beta-Alanyl-L-lysine; 3-Aminopropanal; 3-Hydroxypropionyl-CoA; beta-Nitropropanoate; 3-Aminopropiononitrile

This pathway is beta-Alanine metabolism - Salmonella enterica subsp. enterica serovar Enteritidis EC20090193.
KEGG pathway seno00410
Class: Metabolism > Metabolism of other amino acids

[Related pathways]
  Fatty acid biosynthesis; Pyrimidine metabolism; Alanine, aspartate and glutamate metabolism; Arginine and proline metabolism; Cyanoamino acid metabolism; Propanoate metabolism; Pantothenate and CoA biosynthesis
